L-leucine biosynthesis in Halovibrio variabilis

Class: Amino-acid biosynthesis. Proteins placed by automatic annotation (unreviewed entries).

Sub-pathway: L-leucine from 3-methyl-2-oxobutanoate
Step 1 of 4: 2-isopropylmalate synthase (EC 2.3.3.13). Genes: leuA (HVA01_12850, A0A511UM33), leuA-2 (HVA01_09840, A0A511UNT8)
  3-methyl-2-oxobutanoate + acetyl-CoA + H2O = (2S)-2-isopropylmalate + CoA + H(+) [RHEA:21524]
Step 2 of 4: 3-isopropylmalate dehydratase (EC 4.2.1.33). Genes: leuD (HVA01_29400, A0A511URR4), leuC (HVA01_29410, A0A511URT4)
  (2R,3S)-3-isopropylmalate = (2S)-2-isopropylmalate [RHEA:32287]
Step 3 of 4: 3-isopropylmalate dehydrogenase (EC 1.1.1.85). Genes: leuB (HVA01_29390, A0A511UUT8)
  (2R,3S)-3-isopropylmalate + NAD(+) = 4-methyl-2-oxopentanoate + CO2 + NADH [RHEA:32271]
Step 4 of 4: branched-chain-amino-acid transaminase (EC 2.6.1.42). Genes: ilvE_2 (HVA01_27510, A0A511UR91)
  L-valine + 2-oxoglutarate = 3-methyl-2-oxobutanoate + L-glutamate [RHEA:24813]
  L-leucine + 2-oxoglutarate = 4-methyl-2-oxopentanoate + L-glutamate [RHEA:18321]
  L-isoleucine + 2-oxoglutarate = (S)-3-methyl-2-oxopentanoate + L-glutamate [RHEA:24801]
Step 4 of 4: branched-chain-amino-acid transaminase (EC 2.6.1.42). Genes: ilvE_1 (HVA01_17120, A0A511UN67)
  L-valine + 2-oxoglutarate = 3-methyl-2-oxobutanoate + L-glutamate [RHEA:24813]
  L-isoleucine + 2-oxoglutarate = (S)-3-methyl-2-oxopentanoate + L-glutamate [RHEA:24801]
  L-leucine + 2-oxoglutarate = 4-methyl-2-oxopentanoate + L-glutamate [RHEA:18321]
